Organism: Pseudomonas eucalypticola. Proteins placed by automatic annotation (unreviewed entries).

Other members. Genes: HWQ56_28235 (A0A7D5H794)

Pathway: alkane degradation (hydrocarbon metabolism) in Pseudomonas eucalypticola.
